Pathway: Aminobenzoate degradation - Fusobacterium ulcerans
KEGG pathway ful00627
Organism: Fusobacterium ulcerans (Prokaryotes > Bacteria > Fusobacteriota > Fusobacterium)
Projected from a reference pathway through KEGG orthologs, so not all of it need apply to this organism.
Class: Metabolism > Xenobiotics biodegradation and metabolism

Reactions
* Benzonitrile => Benzoate. Benzonitrile + 2 H2O <=> Benzoate + Ammonia (R05591, EC 3.5.5.1). Catalysed by nitrilase: C4N20_08085.
* Benzamide => Benzoate. Benzamide + H2O <=> Benzoate + Ammonia (R05590, EC 3.5.1.4). Catalysed by amidase: C4N20_07140.
* 3-Hydroxy-5-oxohexanoate => 3-Hydroxy-5-oxohexanoyl-CoA. 3-Hydroxy-5-oxohexanoate + Acetyl-CoA <=> 3-Hydroxy-5-oxohexanoyl-CoA + Acetate (R07832, EC 2.8.3.8). Catalysed by acetate CoA/acetoacetate CoA-transferase alpha subunit: C4N20_03645; acetate CoA/acetoacetate CoA-transferase beta subunit: C4N20_03640.
